N-acetylneuraminate degradation in Ereboglobus luteus

Class: Amino-sugar metabolism. Proteins placed by automatic annotation (unreviewed entries).

Sub-pathway: D-fructose 6-phosphate from N-acetylneuraminate
Step 3 of 5: N-acylglucosamine-6-phosphate 2-epimerase (EC 5.1.3.9). Genes: CKA38_08365 (A0A2U8E401)
  an N-acyl-D-glucosamine 6-phosphate = an N-acyl-D-mannosamine 6-phosphate [RHEA:23932]
